DNA damage response > nucleotide excision repair (NER) > global genome nucleotide excision repair (GG-NER)
Marchantia polymorpha, MapMan bin assignment (PLAZA 5.0)

Identifier: 14.6.1
Parent bin: DNA damage response > nucleotide excision repair (NER)
Child terms with annotated genes: DNA damage response > nucleotide excision repair (NER) > global genome nucleotide excision repair (GG-NER) > multifunctional centrin (CEN1/2) (1); DNA damage response > nucleotide excision repair (NER) > global genome nucleotide excision repair (GG-NER) > DNA repair protein (XPC) (1); DNA damage response > nucleotide excision repair (NER) > global genome nucleotide excision repair (GG-NER) > UV-damaged DNA-binding protein (UV-DDB) heterodimer (1)

DNA damage response > nucleotide excision repair (NER) > global genome nucleotide excision repair (GG-NER) > multifunctional centrin (CEN1/2) (1):
Mapoly0103s0016

DNA damage response > nucleotide excision repair (NER) > global genome nucleotide excision repair (GG-NER) > DNA repair protein (XPC) (1):
Mapoly0069s0010

DNA damage response > nucleotide excision repair (NER) > global genome nucleotide excision repair (GG-NER) > UV-damaged DNA-binding protein (UV-DDB) heterodimer (1):
Mapoly0054s0064
